A KEGG organism pathway
Organism: Skermanella cutis (Prokaryotes > Bacteria > Alphaproteobacteria > Skermanella)
Genes are placed on KEGG's reference pathway by orthology. The organism may not use every step.

Reactions
- Links (S)-3-Sulfolactate and 3-Sulfopyruvate. (S)-3-Sulfolactate + NAD+ <=> 3-Sulfopyruvate + NADH + H+ (R05693, EC 1.1.1.310). Catalysed by (S)-sulfolactate dehydrogenase: IGS68_14035.
- (2R)-3-Sulfolactate <=> 3-Sulfopyruvate. (2R)-3-Sulfolactate + NAD+ <=> 3-Sulfopyruvate + NADH + H+ (R07136, EC 1.1.1.37). Catalysed by malate dehydrogenase: mdh (IGS68_23540).

Name of this pathway: Sulfoquinovose metabolism - Skermanella cutis
KEGG pathway skt00566
